Histidine metabolism - Clostridium perfringens ATCC 13124
KEGG pathway cpf00340
Organism: Clostridium perfringens ATCC 13124 (Prokaryotes > Bacteria > Clostridia > Clostridium)
The steps and any description are KEGG's general ones. This genome's genes are matched to them by orthology.
Class: Metabolism > Amino acid metabolism

[Reactions]
- L-Histidinol phosphate => L-Histidinol. L-Histidinol phosphate + H2O <=> L-Histidinol + Orthophosphate (R03013, EC 3.1.3.15). Catalysed by histidinol-phosphatase (PHP family): CPF_0801, CPF_1229, hisK (CPF_1312), CPF_2137.
- Imidazole-4-acetaldehyde => Imidazole-4-acetate. Imidazole-4-acetaldehyde + NAD+ + H2O <=> Imidazole-4-acetate + NADH + H+ (R04065, EC 1.2.1.3). Catalysed by aldehyde dehydrogenase (NAD+): CPF_2610.
- L-Histidine => Histamine. L-Histidine <=> Histamine + CO2 (R01167, EC 4.1.1.22). Catalysed by histidine decarboxylase: CPF_0378.
